Organism: Pseudomonas batumici. Proteins placed by automatic annotation (unreviewed entries).

Member: anhydro-N-acetylmuramic acid kinase (EC 2.7.1.170). Genes: anmK (UCMB321_1403, A0A0C2F0Z9)
  1,6-anhydro-N-acetyl-beta-muramate + ATP + H2O = N-acetyl-D-muramate 6-phosphate + ADP + H(+) [RHEA:24952]
Member: UDP-N-acetylmuramate L-alanyl-gamma-D-glutamyl-meso-2,6-diaminoheptanedioate ligase (EC 6.3.2.45). Genes: mpl (UCMB321_4835, A0A0C2ESE4)
  UDP-N-acetyl-alpha-D-muramate + L-alanyl-gamma-D-glutamyl-meso-2,6-diaminopimelate + ATP = UDP-N-acetyl-alpha-D-muramoyl-L-alanyl-gamma-D-glutamyl-meso-2,6-diaminopimelate + ADP + phosphate + H(+) [RHEA:29563]
Other members. Genes: nagZ (UCMB321_0230, A0A0C2F494)

Pathway: peptidoglycan recycling (cell wall biogenesis) in Pseudomonas batumici.
